Treponema pallidum subsp. pallidum PT_SIF0697

Carbohydrate-active enzymes of this genome, by CAZy family (locus or protein name [GenBank protein]).
Taxonomy ID: 161
Lineage: cellular organisms; Bacteria; Pseudomonadati; Spirochaetota; Spirochaetia; Treponematales; Treponemataceae; Treponema; Treponema pallidum
Glycoside Hydrolases (GH) in 5 proteins; GlycosylTransferases (GT) in 5 proteins; Carbohydrate-Binding Modules (CBM) in 7 proteins

GH23
  A8P23_00215 [AOF55068.1]
GH23+CBM50+CBM50
  A8P23_03100 [AOF55951.1]
GH57
  A8P23_01770 [AOF55916.1]
  A8P23_00770 [AOF55158.1]
GH63
  A8P23_04610 [AOF55784.1]
GT26
  A8P23_01420 [AOF55265.1]
GT28
  A8P23_02580 [AOF55449.1]
GT51
  A8P23_03520 [AOF55962.1]
GT119
  A8P23_02460 [AOF55431.1]
  A8P23_01910 [AOF55341.1]
CBM50
  A8P23_01320 [AOF55251.1]
  A8P23_00810 [AOF55166.1]
  A8P23_00210 [AOF55067.1]
  A8P23_03525 [AOF55963.1]
CBM50+CBM50
  A8P23_02180 [AOF55387.1]
  A8P23_04285 [AOF55729.1]